Organism: Arabidopsis thaliana
Source: MapMan bin assignment (PLAZA 5.0)

Genes assigned to this bin (1):
- AT5G20080 (FAD/NAD(P)-binding oxidoreductase)

MapMan bin: Enzyme classification > EC_1 oxidoreductases > EC_1.6 oxidoreductase acting on NADH or NADPH
Identifier: 50.1.6
Parent bin: Enzyme classification > EC_1 oxidoreductases
